# Protein homeostasis > ubiquitin-proteasome system > 26S proteasome > 19S regulatory particle > non-ATPase components > regulatory component RPN9

Organism: Asparagus officinalis
Source: MapMan bin assignment (PLAZA 5.0)

Genes assigned to this bin (1):
- evm.TU.AsparagusV1_04.984.V1.1

Identifier: 19.2.5.2.2.8
Parent bin: Protein homeostasis > ubiquitin-proteasome system > 26S proteasome > 19S regulatory particle > non-ATPase components
